A KEGG organism pathway
Organism: Clostridium caseinilyticum (Prokaryotes > Bacteria > Clostridia > Clostridium)
The steps and any description are KEGG's general ones. This genome's genes are matched to them by orthology.
Only part of this genome's gene assignments is listed here.

Genes:
dnaK (ACFLKC_13450): molecular chaperone DnaK [K04043]
groL (ACFLKC_15705): chaperonin GroEL [K04077; EC 5.6.1.7]

The pathway described above: Integrated stress response (ISR) signaling pathway - Clostridium caseinilyticum
KEGG pathway ccak04156
Class: Cellular Processes > Cell growth and death
